A KEGG organism pathway
Organism: Micavibrio aeruginosavorus ARL-13 (Prokaryotes > Bacteria > Bdellovibrionota > Micavibrio)
Genes are placed on KEGG's reference pathway by orthology. The organism may not use every step.

Reactions
Thiamin diphosphate => Thiamin triphosphate. Thiamin diphosphate + ADP <=> Thiamin triphosphate + AMP (R11319, EC 2.7.4.3). Catalysed by adenylate kinase: MICA_2113.
D-Glyceraldehyde 3-phosphate + Pyruvate => 1-Deoxy-D-xylulose 5-phosphate. Pyruvate + D-Glyceraldehyde 3-phosphate <=> 1-Deoxy-D-xylulose 5-phosphate + CO2 (R05636, EC 2.2.1.7). Catalysed by 1-deoxy-D-xylulose-5-phosphate synthase: dxs (MICA_802).
[Enzyme]-cysteine + L-Cysteine => [Enzyme]-S-sulfanylcysteine. [Enzyme]-cysteine + L-Cysteine <=> [Enzyme]-S-sulfanylcysteine + L-Alanine (R07460, EC 2.8.1.7). Catalysed by cysteine desulfurase: MICA_1233, MICA_2069.

Name of this pathway: Thiamine metabolism - Micavibrio aeruginosavorus ARL-13
KEGG pathway mai00730
Class: Metabolism > Metabolism of cofactors and vitamins
